Organism: Oryza sativa ssp. indica
Source: MapMan bin assignment (PLAZA 5.0)

Genes assigned to this bin (2):
- OsR498G0306658000.01
- OsR498G1222112800.01

MapMan bin: Protein biosynthesis > translation initiation > Pre-Initiation Complex (PIC) module > eIF2 Met-tRNA binding factor activity > eIF2-GDP recycling complex (eIF2B) > component eIF2B-delta
Identifier: 17.4.1.2.3.4
Parent bin: Protein biosynthesis > translation initiation > Pre-Initiation Complex (PIC) module > eIF2 Met-tRNA binding factor activity > eIF2-GDP recycling complex (eIF2B)
